Styrene degradation - Blastococcus saxobsidens
KEGG pathway bsd00643
Organism: Blastococcus saxobsidens (Prokaryotes > Bacteria > Actinomycetota > Blastococcus)
Derived from the reference map by orthology, which does not show that the pathway is active here.
Class: Metabolism > Xenobiotics biodegradation and metabolism

Reactions:
  Homogentisate => 4-Maleylacetoacetate. Homogentisate + Oxygen <=> 4-Maleylacetoacetate (R02519, EC 1.13.11.5). Catalysed by homogentisate 1,2-dioxygenase: hmgA2 (BLASA_3203).
  4-Fumarylacetoacetate => Fumarate + Acetoacetate. Acetoacetate + Fumarate <=> 4-Fumarylacetoacetate + H2O (R01364, EC 3.7.1.2). Catalysed by fumarylacetoacetase: fahA (BLASA_3202).
  Acrylamide => Acrylic acid. Acrylic acid + Ammonia <=> Acrylamide + H2O (R05551, EC 3.5.1.4). Catalysed by amidase: amiB (BLASA_1333), nylA (BLASA_1529), amiB2 (BLASA_3245), BLASA_4557, BLASA_4950.
  2-Phenylacetamide => Phenylacetic acid. 2-Phenylacetamide + H2O <=> Phenylacetic acid + Ammonia (R02540, EC 3.5.1.4). Catalysed by amidase: amiB, nylA, amiB2, BLASA_4557, BLASA_4950.
